Organism: Aerococcus christensenii. Proteins placed by automatic annotation (unreviewed entries).

Sub-pathway: (S)-dihydroorotate from bicarbonate
Step 1 of 3: carbamoyl-phosphate synthase (glutamine-hydrolyzing) (EC 6.3.5.5); glutaminase (EC 3.5.1.2). Genes: carA (CYJ27_07950, A0A2I1K5F8)
  hydrogencarbonate + L-glutamine + 2 ATP + H2O = carbamoyl phosphate + L-glutamate + 2 ADP + phosphate + 2 H(+) [RHEA:18633]
  L-glutamine + H2O = L-glutamate + NH4(+) [RHEA:15889]
Step 1 of 3: carbamoyl-phosphate synthase (glutamine-hydrolyzing) (EC 6.3.5.5); carbamoyl-phosphate synthase (ammonia) (EC 6.3.4.16). Genes: carB (CYJ27_07945, A0A2I1K5A6)
  hydrogencarbonate + L-glutamine + 2 ATP + H2O = carbamoyl phosphate + L-glutamate + 2 ADP + phosphate + 2 H(+) [RHEA:18633]
  hydrogencarbonate + NH4(+) + 2 ATP = carbamoyl phosphate + 2 ADP + phosphate + 2 H(+) [RHEA:18029]
Step 2 of 3: aspartate carbamoyltransferase (EC 2.1.3.2). Genes: pyrB (CYJ27_02210, A0A2I1K7D1)
  carbamoyl phosphate + L-aspartate = N-carbamoyl-L-aspartate + phosphate + H(+) [RHEA:20013]
Step 3 of 3: dihydroorotase (EC 3.5.2.3). Genes: pyrC (CYJ27_02205, A0A2I1K7A2)
  (S)-dihydroorotate + H2O = N-carbamoyl-L-aspartate + H(+) [RHEA:24296]

Sub-pathway: UMP from orotate
Step 1 of 2: orotate phosphoribosyltransferase (EC 2.4.2.10). Genes: pyrE (CYJ27_03485, A0A2I1K851)
  orotidine 5'-phosphate + diphosphate = orotate + 5-phospho-alpha-D-ribose 1-diphosphate [RHEA:10380]
Step 2 of 2: orotidine-5'-phosphate decarboxylase (EC 4.1.1.23). Genes: pyrF (CYJ27_03490, A0A109RCM2)
  orotidine 5'-phosphate + H(+) = UMP + CO2 [RHEA:11596]

Not placed at a step:
Member: dihydroorotate oxidase (fumarate) (EC 1.3.98.1). Genes: pyrD (CYJ27_02200, A0A109RCK7)
  (S)-dihydroorotate + fumarate = orotate + succinate [RHEA:30059]
  (S)-dihydroorotate + A = orotate + AH2 [RHEA:18073]

Pathway: UMP biosynthesis via de novo pathway (pyrimidine metabolism) in Aerococcus christensenii.
